Organism: Homo sapiens
Evidence: text mining, prediction, high-throughput screens or automatic expansion of pathway diagrams; not curated as such by hand

Text-mined or predicted regulation:
Transcription factors without a cited paper, each regulates transcription of [this gene product]: CEBPA, CTCF, E2F4, EGR1, ETS1, FOS, HNF4A, SOX2, STAT1, TFAP2C [PAZAR, DoRothEA confidence D]; CXXC4 [ReMap, DoRothEA confidence D]; E2F1, MYC [ENCODE-proximal]

Intercellular roles and location: intracellular

Target: FAM217B
Identifier: Q9NTX9
Protein name: Protein FAM217B